# Naphthalene degradation - Neisseria flavescens
KEGG pathway nfv00626
Organism: Neisseria flavescens (Prokaryotes > Bacteria > Betaproteobacteria > Neisseria)
Genes are placed on KEGG's reference pathway by orthology. The organism may not use every step.
Class: Metabolism > Xenobiotics biodegradation and metabolism

Reactions:
- 1-Hydroxymethylnaphthalene => 1-Naphthaldehyde. 1-Hydroxymethylnaphthalene + NAD+ <=> 1-Naphthaldehyde + NADH + H+ (R06917, EC 1.1.1.1). Catalysed by acetaldehyde dehydrogenase / alcohol dehydrogenase: adhE (FAH67_08100); alcohol dehydrogenase, propanol-preferring: adhP (FAH67_06175).
- (2-Naphthyl)methanol => 2-Naphthaldehyde. (2-Naphthyl)methanol + NAD+ <=> 2-Naphthaldehyde + NADH + H+ (R06927, EC 1.1.1.1). Catalysed by acetaldehyde dehydrogenase / alcohol dehydrogenase: adhE; alcohol dehydrogenase, propanol-preferring: adhP.
